Brassinosteroid biosynthesis in Salix dunnii

Class: Plant hormone biosynthesis. Proteins placed by automatic annotation (unreviewed entries).

Member: 3-oxo-5alpha-steroid 4-dehydrogenase (NADP(+)) (EC 1.3.1.22). Genes: SADUNF_Sadunf16G0093200 (A0A835J7U4), SADUNF_Sadunf13G0109400 (A0A835JJF8)
  a 3-oxo-5alpha-steroid + NADP(+) = a 3-oxo-Delta(4)-steroid + NADPH + H(+) [RHEA:54384]
